Ubiquinone biosynthesis in Chiayiivirga flava

Class: Cofactor biosynthesis. Proteins placed by automatic annotation (unreviewed entries).

Member: 4-hydroxybenzoate polyprenyltransferase (EC 2.5.1.39). Genes: ubiA (HNQ52_001538, A0A7W8D4Y6)
  all-trans-octaprenyl diphosphate + 4-hydroxybenzoate = 4-hydroxy-3-(all-trans-octaprenyl)benzoate + diphosphate [RHEA:27782]
Member: 2-methoxy-6-polyprenyl-1,4-benzoquinol methylase (EC 2.1.1.201); demethylmenaquinone methyltransferase (EC 2.1.1.163). Genes: ubiE (HNQ52_001665, A0A7W8D572)
  a 2-methoxy-6-(all-trans-polyprenyl)benzene-1,4-diol + S-adenosyl-L-methionine = a 5-methoxy-2-methyl-3-(all-trans-polyprenyl)benzene-1,4-diol + S-adenosyl-L-homocysteine + H(+) [RHEA:28286]
  a 2-demethylmenaquinol + S-adenosyl-L-methionine = a menaquinol + S-adenosyl-L-homocysteine + H(+) [RHEA:42640]
Member: 3-demethylubiquinol 3-O-methyltransferase (EC 2.1.1.64); 2-polyprenyl-6-hydroxyphenol methylase (EC 2.1.1.222). Genes: ubiG (HNQ52_000329, A0A7W8FZN3)
  a 3-demethylubiquinol + S-adenosyl-L-methionine = a ubiquinol + S-adenosyl-L-homocysteine + H(+) [RHEA:44380]
  a 3-(all-trans-polyprenyl)benzene-1,2-diol + S-adenosyl-L-methionine = a 2-methoxy-6-(all-trans-polyprenyl)phenol + S-adenosyl-L-homocysteine + H(+) [RHEA:31411]
Member: 3-demethoxyubiquinol 3-hydroxylase (EC 1.14.99.60). Genes: coq7 (HNQ52_002202, A0A7W8D8C8)
  a 5-methoxy-2-methyl-3-(all-trans-polyprenyl)benzene-1,4-diol + AH2 + O2 = a 3-demethylubiquinol + A + H2O [RHEA:50908]
Other members. Genes: ubiJ (HNQ52_001236, A0A7W8D6Q3), HNQ52_003031 (A0A7W8D9X0), HNQ52_003032 (A0A7W8DB40), HNQ52_001046 (A0A7W8FYL4), ubiK (HNQ52_001363, A0A7W8G029)
